Nucleotide interconversion in Terrisporobacter glycolicus ERR2221120
Subsystem of AGORA2 Terrisporobacter glycolicus ERR2221120, a genome-scale metabolic model of Terrisporobacter glycolicus ERR2221120, version 2.01. It holds 50 reactions and 35 genes.

1. 2,3-Cyclic UMP 3-nucleotidohydrolase (23PDE2), EC 3.1.4.16
   2,3-cyclic UMP(1-) + H2O => 3-UMP(2-) + H+  (cytosol)
   Genes: ERR2221120.contigs.RAST.CDS.1178

2. 2,3-Cyclic CMP 3-nucleotidohydrolase (23PDE4), EC 3.1.4.16
   2,3-Cyclic CMP + H2O => 3-cmp + H+  (cytosol)
   Genes: ERR2221120.contigs.RAST.CDS.1178

3. 2,3-Cyclic AMP 3-nucleotidohydrolase (23PDE7), EC 3.1.4.16
   2,3-Cyclic AMP + H2O => 3-AMP(2-) + H+  (cytosol)
   Genes: ERR2221120.contigs.RAST.CDS.1178

4. 2,3-Cyclic GMP 3-nucleotidohydrolase (23PDE9), EC 3.1.4.16
   2,3-Cyclic GMP + H2O => 3-GMP + H+  (cytosol)
   Genes: ERR2221120.contigs.RAST.CDS.1178

5. Adenylate Kinase (ADK1), EC 2.7.4.3
   AMP + ATP <=> 2 ADP  (cytosol)
   Genes: ERR2221120.contigs.RAST.CDS.52

6. Adenylate Cyclase (ADNCYC), EC 4.6.1.1
   ATP => 3,5-cyclic AMP(1-) + Diphosphate  (cytosol)
   Genes: ERR2221120.contigs.RAST.CDS.2542 or ERR2221120.contigs.RAST.CDS.2542

7. ADPribose Diphosphatase (ADPRDP), EC 3.6.1.13
   ADPribose + H2O => AMP + 2 H+ + alpha-D-Ribose 5-phosphate  (cytosol)
   Genes: ERR2221120.contigs.RAST.CDS.2783 or ERR2221120.contigs.RAST.CDS.3234

8. Adenylosuccinate Synthase (ADSS), EC 6.3.4.4
   L-aspartate + GTP + IMP => N6-(1,2-Dicarboxyethyl)-AMP + GDP + 2 H+ + phosphate  (cytosol)
   Genes: ERR2221120.contigs.RAST.CDS.240

9. 3, 5-Bisphosphate Nucleotidase (BPNT), EC 3.1.3.7, 3.1.3.97
   H2O + adenosine 3,5-bismonophosphate(4-) => AMP + phosphate  (cytosol)

10. ATPcytidine 5-Phosphotransferase (CYTDK1), EC 2.7.1.213, 2.7.1.48
   ATP + Cytidine => ADP + CMP + H+  (cytosol)
   Genes: ERR2221120.contigs.RAST.CDS.2461 or ERR2221120.contigs.RAST.CDS.523

11. cytidine kinase (GTP) (CYTDK2), EC 2.7.1.213, 2.7.1.48
   Cytidine + GTP => CMP + GDP + H+  (cytosol)
   Genes: ERR2221120.contigs.RAST.CDS.2461 or ERR2221120.contigs.RAST.CDS.523

12. ITPcytidine 5-phosphotransferase (CYTDK3), EC 2.7.4.14
   Cytidine + ITP(3-) => CMP + H+ + IDP(3-)  (cytosol)
   Genes: ERR2221120.contigs.RAST.CDS.2933 or ERR2221120.contigs.RAST.CDS.3477

13. Cytidylate Kinase (CMP) (CYTK1), EC 2.7.4.14, 2.7.4.25
   ATP + CMP <=> ADP + CDP  (cytosol)
   Genes: ERR2221120.contigs.RAST.CDS.3477 or ERR2221120.contigs.RAST.CDS.2933

14. Nucleoside-Diphosphate Kinase (ATP:CDP) (NDPK3), EC 2.7.4.6
   ATP + CDP <=> ADP + CTP  (cytosol)

15. ribonucleoside-triphosphate reductase (CTP) (RNTR3), EC 1.17.4.2
   CTP + Reduced thioredoxin => dCTP + H2O + Oxidized thioredoxin  (cytosol)
   Genes: ERR2221120.contigs.RAST.CDS.658 or ERR2221120.contigs.RAST.CDS.3035

16. Ribonucleoside-Diphosphate Reductase (CDP) (RNDR3), EC 1.17.4.1
   CDP + Reduced thioredoxin => dCDP + H2O + Oxidized thioredoxin  (cytosol)
   Genes: ERR2221120.contigs.RAST.CDS.2973 and unknown gene and ERR2221120.contigs.RAST.CDS.2972

17. Cytidylate Kinase (dCMP) (CYTK2), EC 2.7.4.13, 2.7.4.14, 2.7.4.25
   ATP + dCMP <=> ADP + dCDP  (cytosol)
   Genes: ERR2221120.contigs.RAST.CDS.2933 or ERR2221120.contigs.RAST.CDS.3477

18. Deoxyadenosine Deaminase (DADA), EC 3.5.4.4
   2-deoxyadenosine + H2O + H+ => Deoxyinosine + Ammonium  (cytosol)
   Genes: ERR2221120.contigs.RAST.CDS.1317

19. Deoxyadenosine Kinase (DADNK), EC 2.7.1.145, 2.7.1.74, 2.7.1.76
   ATP + 2-deoxyadenosine => ADP + dAMP(2-) + H+  (cytosol)
   Genes: (ERR2221120.contigs.RAST.CDS.1160 or ERR2221120.contigs.RAST.CDS.1161) and (ERR2221120.contigs.RAST.CDS.1161 or ERR2221120.contigs.RAST.CDS.1160)

20. ATP:AMP Phosphotransferase Ec:2.7.4.11 (r0345)
   ATP + dAMP(2-) <=> ADP + dADP  (cytosol)
   Genes: ERR2221120.contigs.RAST.CDS.52

21. guanylate kinase (GMPdATP) (GK2), EC 2.7.4.8
   dATP + GMP <=> dADP + GDP  (cytosol)
   Genes: ERR2221120.contigs.RAST.CDS.1842 or ERR2221120.contigs.RAST.CDS.3290

22. Deoxyuridine Kinase (ATP:Deoxyuridine) (DURIK1), EC 2.7.1.145, 2.7.1.21
   ATP + Deoxyuridine => ADP + dUMP + H+  (cytosol)
   Genes: ERR2221120.contigs.RAST.CDS.1903

23. Deoxyuridine Phosphorylase (DURIPP), EC 2.4.2.1, 2.4.2.2, 2.4.2.3, 2.4.2.4
   Deoxyuridine + phosphate <=> 2-Deoxy-D-ribose 1-phosphate + uracil  (cytosol)
   Genes: (ERR2221120.contigs.RAST.CDS.1699 or ERR2221120.contigs.RAST.CDS.2908) or (ERR2221120.contigs.RAST.CDS.3230 or ERR2221120.contigs.RAST.CDS.1695)

24. Guanosine ribohydrolase (GNNUC), EC 3.2.2.1
   Guanosine + H2O => Guanine + D-ribose  (cytosol)
   Genes: ERR2221120.contigs.RAST.CDS.1765

25. IMP Dehydrogenase (IMPD), EC 1.1.1.205
   H2O + IMP + NAD+ => H+ + NADH + Xanthosine 5-phosphate  (cytosol)
   Genes: ERR2221120.contigs.RAST.CDS.3070 or ERR2221120.contigs.RAST.CDS.1018 or ERR2221120.contigs.RAST.CDS.345 or ERR2221120.contigs.RAST.CDS.1025

26. GMP Synthase (GMPS2), EC 6.3.5.2
   ATP + L-glutamine + H2O + Xanthosine 5-phosphate => AMP + L-glutamate + GMP + 2 H+ + Diphosphate  (cytosol)
   Genes: ERR2221120.contigs.RAST.CDS.344

27. Guanylate Kinase (GMP:ATP) (GK1), EC 2.7.4.8
   ATP + GMP <=> ADP + GDP  (cytosol)
   Genes: ERR2221120.contigs.RAST.CDS.3290 or ERR2221120.contigs.RAST.CDS.1842

28. Inosine hydrolase (INSH), EC 3.2.2.8
   H2O + Inosine => Hypoxanthine + D-ribose  (cytosol)
   Genes: ERR2221120.contigs.RAST.CDS.1765

29. hypoxanthine dehydrogenase (HXAND), EC 1.17.1.4
   H2O + Hypoxanthine + NAD+ => H+ + NADH + Xanthine  (cytosol)
   Genes: ERR2221120.contigs.RAST.CDS.1659 or ERR2221120.contigs.RAST.CDS.1659

30. Purine-Nucleoside Phosphorylase (Xanthosine) (PUNP7), EC 2.4.2.-, 2.4.2.1
   phosphate + xanthosine <=> alpha-D-Ribose 1-phosphate + Xanthine  (cytosol)
   Genes: ERR2221120.contigs.RAST.CDS.1699 or ERR2221120.contigs.RAST.CDS.2908

31. Purine-Nucleoside Phosphorylase (Adenosine) (PUNP1), EC 2.4.2.1
   Adenosine + phosphate <=> Adenine + alpha-D-Ribose 1-phosphate  (cytosol)
   Genes: ERR2221120.contigs.RAST.CDS.2908 or ERR2221120.contigs.RAST.CDS.1699

32. adenine deaminase (ADD), EC 3.5.4.2
   Adenine + H2O + H+ => Hypoxanthine + Ammonium  (cytosol)
   Genes: ERR2221120.contigs.RAST.CDS.3387

33. Nucleoside-Diphosphate Kinase (ATP:GDP) (NDPK1), EC 2.7.4.6
   ATP + GDP <=> ADP + GTP  (cytosol)

34. Nucleoside-Diphosphate Kinase (ATP:UDP) (NDPK2), EC 2.7.4.6
   ATP + UDP <=> ADP + UTP  (cytosol)

35. UTPcytidine 5-phosphotransferase (CYTDK4), EC 2.7.1.48
   Cytidine + UTP => CMP + H+ + UDP  (cytosol)
   Genes: ERR2221120.contigs.RAST.CDS.2461 or ERR2221120.contigs.RAST.CDS.523

36. ribonucleoside-triphosphate reductase (UTP) (RNTR4), EC 1.17.4.2
   Reduced thioredoxin + UTP => dUTP + H2O + Oxidized thioredoxin  (cytosol)
   Genes: ERR2221120.contigs.RAST.CDS.658 or ERR2221120.contigs.RAST.CDS.3035

37. Ribonucleoside-Diphosphate Reductase (ADP) (RNDR1), EC 1.17.4.1
   ADP + Reduced thioredoxin => dADP + H2O + Oxidized thioredoxin  (cytosol)
   Genes: unknown gene and ERR2221120.contigs.RAST.CDS.2972 and ERR2221120.contigs.RAST.CDS.2973

38. Ribonucleoside-Diphosphate Reductase (GDP) (RNDR2), EC 1.17.4.1
   GDP + Reduced thioredoxin => dGDP + H2O + Oxidized thioredoxin  (cytosol)
   Genes: ERR2221120.contigs.RAST.CDS.2972 and unknown gene and ERR2221120.contigs.RAST.CDS.2973

39. Deoxyguanylate Kinase (dGMP:ATP) (DGK1), EC 2.7.4.12, 2.7.4.13, 2.7.4.8
   ATP + dGMP <=> ADP + dGDP  (cytosol)
   Genes: ERR2221120.contigs.RAST.CDS.3290 or ERR2221120.contigs.RAST.CDS.1842

40. Ribonucleoside-Diphosphate Reductase (UDP) (RNDR4), EC 1.17.4.1
   Reduced thioredoxin + UDP => dUDP + H2O + Oxidized thioredoxin  (cytosol)
   Genes: ERR2221120.contigs.RAST.CDS.2972 and unknown gene and ERR2221120.contigs.RAST.CDS.2973

41. ribonucleoside-triphosphate reductase (ATP) (RNTR1), EC 1.17.4.2
   ATP + Reduced thioredoxin => dATP + H2O + Oxidized thioredoxin  (cytosol)
   Genes: ERR2221120.contigs.RAST.CDS.3035 or ERR2221120.contigs.RAST.CDS.658

42. ribonucleoside-triphosphate reductase (GTP) (RNTR2), EC 1.17.4.2
   GTP + Reduced thioredoxin => dGTP + H2O + Oxidized thioredoxin  (cytosol)
   Genes: ERR2221120.contigs.RAST.CDS.3035 or ERR2221120.contigs.RAST.CDS.658

43. Nucleoside triphosphate tripolyhydrolase (NTPTP1), EC 3.1.5.1
   dGTP + H2O => Deoxyguanosine + triphosphate(5-)  (cytosol)
   Genes: ERR2221120.contigs.RAST.CDS.3164 or ERR2221120.contigs.RAST.CDS.1212 or ERR2221120.contigs.RAST.CDS.111

44. ATP:Deoxyguanosine 5-Phosphotransferase (r0456), EC 2.7.1.113
   ATP + Deoxyguanosine => ADP + dGMP + H+  (cytosol)
   Genes: (ERR2221120.contigs.RAST.CDS.1160 or ERR2221120.contigs.RAST.CDS.1161) and (ERR2221120.contigs.RAST.CDS.1161 or ERR2221120.contigs.RAST.CDS.1160)

45. adenylate kinase (Inorganic triphosphate) (ADK2), EC 2.7.4.3
   AMP + triphosphate(5-) <=> ADP + Diphosphate  (cytosol)
   Genes: ERR2221120.contigs.RAST.CDS.52

46. Thymidine Kinase (ATP:Thymidine) (TMDK1), EC 2.7.1.145, 2.7.1.21
   ATP + Thymidine => ADP + dTMP + H+  (cytosol)
   Genes: ERR2221120.contigs.RAST.CDS.1903

47. DTMP Kinase (DTMPK), EC 2.7.4.12, 2.7.4.13, 2.7.4.9
   ATP + dTMP => ADP + dTDP  (cytosol)

48. Nucleoside-Diphosphate Kinase (ATP:dTDP) (NDPK4), EC 2.7.4.6
   ATP + dTDP <=> ADP + dTTP  (cytosol)

49. UMP Kinase (UMPK), EC 2.7.4.14, 2.7.4.22, 2.7.4.4
   ATP + UMP <=> ADP + UDP  (cytosol)

50. Xanthosine hydrolase (XTSNH), EC 3.2.2.8
   H2O + xanthosine => D-ribose + Xanthine  (cytosol)
   Genes: ERR2221120.contigs.RAST.CDS.1765